Viral life cycle - HIV-1 - Marinomonas arctica
KEGG pathway mard03250
Organism: Marinomonas arctica (Prokaryotes > Bacteria > other Gammaproteobacteria > Marinomonas)
The steps and any description are KEGG's general ones. This genome's genes are matched to them by orthology.
Class: Genetic Information Processing > Information processing in viruses

[Genes]
  IBG28_14810: peptidyl-prolyl cis-trans isomerase [K03767; EC 5.2.1.8]
